Clusters of the STRING functional association network
Organism: Enterococcus mundtii

Mixed, incl. OBG-type guanine nucleotide-binding (G) domain, and tRNA 3-trailer cleavage: obgE, OTP27162.1, rnz, OTP27164.1, OTP27165.1
Mixed, incl. Signal transduction histidine kinase-related protein, C-terminal, and Signal transduction response regulator, C-terminal effector: OTP27281.1, OTP27282.1, OTP27283.1, CiaR, OTP27285.1
Mixed, incl. LytTr DNA-binding domain, and GHKL domain: OTP26890.1, OTP26891.1, OTP27365.1, OTP27366.1, OTP27367.1, OTP27368.1, OTP27581.1, Gdh, OTP28363.1, OTP25586.1, AgrA, AgrC, AgrB, OTP24820.1, OTP24855.1, OTP24877.1, OTP19909.1, AgrA-2
LytTr DNA-binding domain, and GHKL domain: OTP26890.1, OTP26891.1, OTP27367.1, OTP27368.1, AgrA, AgrC, AgrB, OTP24820.1, OTP24877.1, OTP19909.1, AgrA-2
LytTR DNA-binding domain, and Sensor histidine kinase NatK, C-terminal domain: OTP27367.1, OTP27368.1, AgrA, AgrC, AgrB
Proton-transporting ATP synthase complex, catalytic core F(1), and CF(0): atpC, atpD, atpG, atpA, atpF, atpB
Mixed, incl. MacB, ATP-binding domain, and FtsX-like permease family: OTP26404.1, OTP26405.1, OTP26406.1, OTP26407.1, OTP26408.1, OTP26409.1, OTP26410.1, OTP26426.1, OTP26427.1, OTP26516.1, OTP26517.1, OTP26518.1, OTP26601.1, OTP26602.1, OTP26603.1, dltA, OTP26605.1, dltC, OTP26607.1, OTP26608.1, OTP26609.1, OTP26610.1, OTP26712.1, OTP26897.1, GpmA2-2, OTP27278.1, OTP27279.1, OTP27280.1, OTP27423.1, OTP27424.1, OTP27881.1, OTP28027.1, OTP28028.1, OTP28029.1, OTP28097.1, OTP28098.1, OTP28099.1, OTP25300.1, MacB2, OTP25536.1, OTP25537.1, OTP25538.1, Pad, OTP25588.1, OTP25593.1, OTP25603.1, OTP25604.1, OTP25605.1, OTP22176.1, OTP22177.1, OTP22178.1, OTP22179.1, OTP20042.1, OTP20043.1, OTP20044.1, OTP20045.1
Mixed, incl. MacB, ATP-binding domain, and MacB-like periplasmic core domain: OTP26404.1, OTP26405.1, OTP26406.1, OTP26407.1, OTP26408.1, OTP26409.1, OTP26410.1, OTP26516.1, OTP26517.1, OTP26518.1, OTP26897.1, GpmA2-2, OTP27278.1, OTP27279.1, OTP27280.1, OTP27423.1, OTP27424.1, OTP28027.1, OTP28028.1, OTP28029.1, OTP28097.1, OTP28098.1, OTP28099.1, OTP25300.1, MacB2, Pad, OTP25588.1, OTP25593.1, OTP22176.1, OTP22177.1, OTP22178.1, OTP22179.1, OTP20042.1, OTP20043.1, OTP20044.1, OTP20045.1
Mixed, incl. MacB-like periplasmic core domain, and MacB, ATP-binding domain: OTP26404.1, OTP26405.1, OTP26406.1, OTP26407.1, OTP26408.1, OTP26409.1, OTP26410.1, OTP26897.1, GpmA2-2, OTP27278.1, OTP27279.1, OTP27280.1, OTP27423.1, OTP27424.1, OTP28027.1, OTP28028.1, OTP28029.1, OTP28097.1, OTP28098.1, OTP28099.1, OTP25300.1, MacB2, OTP25593.1, OTP22176.1, OTP22177.1, OTP22178.1, OTP22179.1, OTP20042.1, OTP20043.1, OTP20044.1, OTP20045.1
Mixed, incl. MacB-like periplasmic core domain, and MacB, ATP-binding domain: OTP26897.1, GpmA2-2, OTP27278.1, OTP27279.1, OTP27280.1, OTP27423.1, OTP27424.1, OTP28027.1, OTP28028.1, OTP28029.1, OTP28097.1, OTP28098.1, OTP28099.1, OTP25593.1, OTP22176.1, OTP22177.1, OTP22178.1, OTP22179.1, OTP20042.1, OTP20043.1, OTP20044.1, OTP20045.1
Mixed, incl. FtsX-like permease family, and HlyD family secretion protein: OTP26897.1, OTP27423.1, OTP27424.1, OTP25593.1, OTP22176.1, OTP22177.1, OTP22178.1, OTP22179.1, OTP20042.1, OTP20043.1, OTP20044.1, OTP20045.1
Mixed, incl. Cell inner membrane, and Hydrolase activity, acting on carbon-nitrogen (but not peptide) bonds: OTP26897.1, OTP25593.1, OTP22176.1, OTP22177.1, OTP22178.1, OTP22179.1
Mixed, incl. ABC transporter, lipoprotein release, LolD-like, and Bacterial regulatory proteins, tetR family: GpmA2-2, OTP27278.1, OTP27279.1, OTP27280.1, OTP28027.1, OTP28028.1, OTP28029.1
Mixed, incl. HlyD family secretion protein, and MacB-like periplasmic core domain: OTP26406.1, OTP26407.1, OTP26408.1, OTP26409.1, OTP26410.1
Mixed, incl. Calycin, and Transcription regulator PadR, N-terminal: OTP26516.1, OTP26517.1, OTP26518.1, Pad, OTP25588.1
Mixed, incl. Lipoteichoic acid metabolic process, and ABC transporter permease protein, BceB-type: OTP26426.1, OTP26427.1, OTP26601.1, OTP26602.1, OTP26603.1, dltA, OTP26605.1, dltC, OTP26607.1, OTP26608.1, OTP26609.1, OTP26610.1, OTP26712.1, OTP27881.1, OTP25603.1, OTP25604.1, OTP25605.1
Lipoteichoic acid metabolic process: OTP26603.1, dltA, OTP26605.1, dltC, OTP26607.1
Mixed, incl. ABC transporter permease protein, BceB-type, and MacB, ATP-binding domain: OTP26426.1, OTP26427.1, OTP26601.1, OTP26602.1, OTP27881.1, OTP25603.1, OTP25604.1, OTP25605.1
Membrane raft, and Type VII secretion system protein EssD-like: OTP27041.1, OTP27042.1, OTP27043.1, OTP27044.1, OTP27045.1
Mostly uncharacterized, incl. Transporter complex, and CAAX-box protein maturation: OTP26615.1, UspA2, OTP26834.1, OTP26835.1, OTP26836.1, OTP26837.1, OTP26838.1, OTP27114.1, OTP27115.1, OTP27116.1, OTP27364.1, OTP28059.1, OTP28060.1, OTP28061.1, OTP28062.1, OTP28063.1, OTP28064.1, OTP28244.1, OTP28399.1, OTP28425.1, OTP28435.1, OTP22180.1, OTP22181.1, OTP22182.1, OTP22183.1, OTP22184.1, OTP22185.1, OTP22186.1, OTP20046.1, OTP20047.1, OTP20048.1, OTP20049.1, OTP20050.1, OTP20051.1, OTP20052.1
Mixed, incl. Ribosomal small subunit biogenesis, and Translation regulator activity: OTP27583.1, truB, rbfA, infB, YlxR, nusA, rimP, rseP, OTP27594.1, OTP27595.1, frr, pyrH, tsf
Mixed, incl. Transporter complex, and CAAX-box protein maturation: OTP26615.1, OTP27364.1, OTP28059.1, OTP28060.1, OTP28061.1, OTP28062.1, OTP28063.1, OTP28064.1, OTP28399.1, OTP28425.1, OTP22180.1, OTP22181.1, OTP22182.1, OTP22183.1, OTP22184.1, OTP22185.1, OTP22186.1, OTP20046.1, OTP20047.1, OTP20048.1, OTP20049.1, OTP20050.1, OTP20051.1, OTP20052.1
Mixed, incl. CAAX-box protein maturation, and ABC-2 family transporter protein: OTP26615.1, OTP27364.1, OTP28059.1, OTP28060.1, OTP28061.1, OTP28062.1, OTP28063.1, OTP28064.1, OTP28399.1, OTP28425.1, OTP20046.1, OTP20047.1, OTP20048.1, OTP20049.1, OTP20050.1, OTP20051.1, OTP20052.1
Mixed, incl. CAAX-box protein maturation, and ABC-2 family transporter protein: OTP26615.1, OTP27364.1, OTP28059.1, OTP28060.1, OTP28061.1, OTP28062.1, OTP28063.1, OTP28064.1, OTP28399.1, OTP28425.1
ABC-2 family transporter protein, and Histidine kinase: OTP28060.1, OTP28061.1, OTP28062.1, OTP28063.1, OTP28064.1
Ribosomal small subunit biogenesis, and Initiation factor: rbfA, infB, YlxR, nusA, rimP
Mixed, incl. Prolyl oligopeptidase family, and ABC-2 type transporter: OTP20047.1, OTP20048.1, OTP20049.1, OTP20050.1, OTP20051.1, OTP20052.1
Mixed, incl. Aminopeptidase activity, and Protein phosphorylation: OTP22181.1, OTP22182.1, OTP22183.1, OTP22184.1, OTP22185.1, OTP22186.1
Mixed, incl. ATPases associated with a variety of cellular activities: OTP26834.1, OTP26835.1, OTP26836.1, OTP26837.1, OTP26838.1
Mixed, incl. ABC transporter, permease protein, BtuC-like, and Periplasmic binding protein: OTP27644.1, OTP27645.1, OTP27647.1, OTP27648.1, FthC, OTP27650.1, OTP27651.1, OTP27652.1, OTP27653.1, FhuG, FhuB, FeuC, FeuA, FhuB-2, btuC, OTP28218.1, OTP25311.1, OTP25312.1, FetC, OTP25314.1
ABC transporter, permease protein, BtuC-like, and Periplasmic binding protein: FhuG, FhuB, FeuC, FeuA, FhuB-2, btuC, OTP28218.1
Mixed, incl. Cyclo-ligase activity, and Rhodanese-like domain: OTP27644.1, OTP27645.1, OTP27647.1, OTP27648.1, FthC
Mostly uncharacterized, incl. Cof family, and Oligopeptidase F: OTP26626.1, OTP26750.1, OTP26793.1, OTP26794.1, PmrA, OTP27096.1, OTP27097.1, OTP27098.1, OTP27668.1, OTP27669.1, OTP27670.1, OTP27992.1, rpoN, OTP27994.1, OTP27995.1, OTP28088.1, OTP28089.1, ung, OTP28092.1, OTP28093.1, OTP28374.1, OTP28375.1, OTP28377.1, OTP28378.1, UbiB, OTP25565.1, OTP25043.1, OTP25044.1
Mostly uncharacterized, incl. Oligopeptidase F, and Bacteriocin immunity: OTP26626.1, OTP26750.1, OTP27668.1, OTP27669.1, OTP27670.1, OTP27992.1, rpoN, OTP27994.1, OTP27995.1, OTP28374.1, OTP28375.1, OTP28377.1, OTP28378.1, OTP25043.1, OTP25044.1
Mixed, incl. Oligopeptidase F, and Transcription coregulator activity: OTP26750.1, OTP27668.1, OTP27669.1, OTP27670.1, OTP25043.1, OTP25044.1
Mixed, incl. Sigma-54 interaction domain, ATP-binding site 2, and Positive regulation of RNA biosynthetic process: OTP26626.1, OTP27992.1, rpoN, OTP27994.1, OTP27995.1
Mixed, incl. Cof family, and MFS_1 like family: OTP26793.1, OTP26794.1, PmrA, OTP27096.1, OTP27097.1, OTP27098.1, OTP28088.1, OTP28089.1, ung, OTP28092.1, OTP28093.1, UbiB, OTP25565.1
Mixed, incl. Membrane organization, and Uracil-DNA glycosylase-like: OTP28088.1, OTP28089.1, ung, OTP28092.1, OTP28093.1
Mixed, incl. Peptidase M50, and De novo CTP biosynthetic process: rseP, OTP27594.1, OTP27595.1, frr, pyrH, tsf
Mostly uncharacterized, incl. Single-stranded DNA binding, and Prealbumin-like fold domain: OTP26298.1, OTP26299.1, EbpCfm, OTP26301.1, OTP26302.1, OTP26403.1, OTP26476.1, OTP26585.1, OTP26586.1, OTP26587.1, OTP26588.1, OTP26612.1, SpsB, OTP27037.1, OTP27286.1, OTP27580.1, OTP27691.1, OTP27692.1, OTP28125.1, OTP25196.1, OTP25372.1, OTP25373.1, OTP25491.1, OTP25492.1, OTP25493.1, OTP25494.1, OTP25495.1, OTP25496.1, OTP25613.1, OTP24846.1, OTP24847.1, OTP22125.1, OTP22139.1, OTP22144.1, OTP22150.1, OTP22158.1, OTP22161.1, OTP22162.1, OTP19991.1, OTP20005.1, OTP20010.1, OTP20016.1, OTP20024.1, OTP20027.1, OTP20028.1
